L-tryptophan biosynthesis in Liquorilactobacillus satsumensis DSM 16230 = JCM 12392

Class: Amino-acid biosynthesis. Proteins placed by automatic annotation (unreviewed entries).

Sub-pathway: L-tryptophan from chorismate
Step 2 of 5: anthranilate phosphoribosyltransferase (EC 2.4.2.18). Genes: trpD (FD50_GL001670, A0A0R1UVB1)
  N-(5-phospho-beta-D-ribosyl)anthranilate + diphosphate = 5-phospho-alpha-D-ribose 1-diphosphate + anthranilate [RHEA:11768]
Step 3 of 5: phosphoribosylanthranilate isomerase (EC 5.3.1.24). Genes: trpF (FD50_GL001668, A0A0R1UV92)
  N-(5-phospho-beta-D-ribosyl)anthranilate = 1-(2-carboxyphenylamino)-1-deoxy-D-ribulose 5-phosphate [RHEA:21540]
Step 4 of 5: indole-3-glycerol-phosphate synthase (EC 4.1.1.48). Genes: trpC (FD50_GL001669, A0A0R1UVS7)
  1-(2-carboxyphenylamino)-1-deoxy-D-ribulose 5-phosphate + H(+) = (1S,2R)-1-C-(indol-3-yl)glycerol 3-phosphate + CO2 + H2O [RHEA:23476]
Step 5 of 5: tryptophan synthase (EC 4.2.1.20). Genes: trpB (FD50_GL001667, A0A0R1UV65), trpB (FD50_GL001700, A0A0R1V0E7), trpA (FD50_GL001666, A0A0R1V5W8)
  (1S,2R)-1-C-(indol-3-yl)glycerol 3-phosphate + L-serine = D-glyceraldehyde 3-phosphate + L-tryptophan + H2O [RHEA:10532]
